DNA damage response > interstrand crosslink (ICL) repair > dsDNA helicase (FANCJ)
Tripterygium wilfordii, MapMan bin assignment (PLAZA 5.0)

Identifier: 14.8.2
Parent bin: DNA damage response > interstrand crosslink (ICL) repair

Genes assigned to this bin (1):
- TWI56G1355
